Organism: Actinidia chinensis
Source: MapMan bin assignment (PLAZA 5.0)

L-lactate dehydrogenase (2):
Actinidia14440, Actinidia02117

MapMan bin: Carbohydrate metabolism > fermentation > lactic acid fermentation
Identifier: 3.11.2
Parent bin: Carbohydrate metabolism > fermentation
Child terms with annotated genes: Carbohydrate metabolism > fermentation > lactic acid fermentation > L-lactate dehydrogenase (2)
